Organism: Homo sapiens
Evidence: text mining, prediction, high-throughput screens or automatic expansion of pathway diagrams; not curated as such by hand

Text-mined or predicted regulation:
1. Transcription factors without a cited paper, each regulates transcription of [this gene product]: CTCF, ETS1, HNF4A, SOX2, STAT1, TFAP2C, ZNF263 [PAZAR, DoRothEA confidence D]; CTCFL, GABPA [ENCODE-proximal]; SP2 [ARACNe-GTEx, ENCODE-proximal, ReMap, DoRothEA confidence C]

Target: ZSCAN25
Identifier: Q6NSZ9
Protein name: Zinc finger and SCAN domain-containing protein 25